AGORA2 Arcobacter butzleri ED 1: N-glycan degradation
Organism: Arcobacter butzleri ED 1
3 reactions and 3 genes.

1. CMP-N-acetylneuraminate:alpha-N-acetylneuraminyl-2,3-beta-D-galactoside alpha-2,8-N-acetylneuraminyltransferase (ANANBGANANT)
   CMP-N-acetyl-beta-neuraminate(2-) + alpha-N-acetylneuraminosyl-(2->3)-beta-D-galactosyl-(1->4)-beta-D-glucosylceramide(1-) <-> CMP + GD3 + H+  (cytosol)
   Genes: ABED_RS02065

2. CMP-N-acetylneuraminate:alpha-N-acetylneuraminyl-2,3-beta-D-galactoside alpha-2,8-N-acetylneuraminyltransferase (ANANGAANT)
   alpha-N-Acetylneuraminyl-2,3-beta-D-galactosyl-R + CMP-N-acetyl-beta-neuraminate(2-) <-> alpha-N-Acetylneuraminyl-2,8-alpha-N-acetylneuraminyl-2,3-beta-D- galactosyl-R + CMP + H+  (cytosol)
   Genes: ABED_RS02065

3. UDP-alpha-D-galactose:D-galactosyl-(1->4)-beta-D-glucosyl-R 3-beta-galactosyltransferase (GALGGT)
   D-Galactosyl-1,4-beta-D-glucosyl-R + UDP-D-galactose(2-) <-> D-Galactosyl-1,3-beta-D-galactosyl-1,4-beta-D-glucosyl-R + H+ + UDP  (cytosol)
   Genes: WP_014469478.1 or ABED_RS10425